One subsystem of 1852367.3 (emmamglass/ProbioticsAndWomensHealth), a genome-scale metabolic model of Ihubacter massiliensis: 6 reactions and 10 genes.
The model file names no subsystems; reactions are grouped by the subsystem or pathway that their identifiers have in BiGG, VMH, KEGG or MetaCyc, so a group may be only a fragment of its pathway.
Identifiers like psub:Pelsub_P2606 are KEGG genes, often of other species, which seem to stand in for this genome's matching genes.

- 3-Aminopropanal + H2O + NAD <=> beta-Alanine + NADH + 2 H+ in the cytosol. 3-aminopropanal:NAD+ oxidoreductase (EC 1.2.1.-, 1.2.1.19, 1.2.1.3), encoded by psub:Pelsub_P2606 or dov:DSCO28_43750.
- 2-Oxoglutarate + beta-Alanine <=> 3-Oxopropanoate + L-Glutamate in the cytosol. 3-Aminopropanoate:2-oxoglutarate aminotransferase (EC 2.6.1.19, 2.6.1.55), encoded by dav:DESACE_06295 or crs:FQB35_11655 or amij:EQM06_05005.
- ATP + beta-Alanine + Pantoate => PPi + AMP + 2 H+ + PAN in the cytosol. Pantoate:Beta-Alanine Ligase (Amp-Forming) (EC 6.3.2.1), encoded by cpas:Clopa_3979.
- L-Aspartate + H+ => beta-Alanine + CO2 in the cytosol. L-Aspartate 1-Carboxy-Lyase (Beta-Alanine-Forming) (EC 4.1.1.11, 4.1.1.15), encoded by elim:B2M23_12555.
- 3-Hydroxypropanoyl-CoA <=> Acrylyl-CoA + H2O in the cytosol. 3-Hydroxypropionyl-CoA hydro-lyase (EC 4.2.1.116, 4.2.1.17), encoded by dex:HWD60_13890 or gmc:GY4MC1_1489.
- H+ + Malonyl-CoA => CO2 + Acetyl-CoA in the cytosol. Malonyl-CoA Decarboxylase (EC 4.1.1.9), encoded by sme:SMa0151.

Subsystem: beta-Alanine metabolism